phaeogem Fistulifera solaris: D-myo-inositol (3,4,5,6)-tetrakisphosphate biosynthesis
Organism: Fistulifera solaris
3 reactions and 4 genes.

1. inositol-1,3,4-trisphosphate 5/6-kinase / inositol-tetrakisphosphate 1-kinase (2.7.1.133-RXN)
   D-myo-inositol (1,3,4)-trisphosphate + ATP => H+ + D-myo-inositol (1,3,4,6)-tetrakisphosphate + ADP  (cytosol)
   Genes: (FisN_UnNu026 and FisN_30Lu131) or (FisN_21Lh174 and FisN_21Hh174)

2. ATP:1D-myo-inositol-1,3,4,6-tetrakisphosphate 5-phosphotransferase (2.7.1.140-RXN)
   D-myo-inositol (1,3,4,6)-tetrakisphosphate + ATP => H+ + D-myo-inositol 1,3,4,5,6-pentakisphosphate + ADP  (cytosol)
   Genes: FisN_21Lh174 and FisN_21Hh174

3. inositol-1,3,4-trisphosphate 5/6-kinase / inositol-tetrakisphosphate 1-kinase (2.7.1.134-RXN)
   D-myo-inositol (3,4,5,6)-tetrakisphosphate + ATP <=> H+ + D-myo-inositol 1,3,4,5,6-pentakisphosphate + ADP  (cytosol)
   Genes: FisN_UnNu026 and FisN_30Lu131

Genes: FisN_UnNu026, FisN_30Lu131, FisN_21Lh174, FisN_21Hh174